Urea degradation in Granulibacter bethesdensis CGDNIH1

Class: Nitrogen metabolism. Proteins placed by automatic annotation (unreviewed entries).

Sub-pathway: CO(2) and NH(3) from urea (urease route)
Step 1 of 1: urease (EC 3.5.1.5). Genes: ureC (GbCGDNIH1_2164, Q0BQ40)
  urea + 2 H2O + H(+) = hydrogencarbonate + 2 NH4(+) [RHEA:20557]
